Lipoprotein biosynthesis (N-acyl transfer) in Croceibacterium salegens

Class: Protein modification. Proteins placed by automatic annotation (unreviewed entries).

Member: apolipoprotein N-acyltransferase (EC 2.3.1.269). Genes: lnt (GRI89_16430, A0A6I4SYR9)
  N-terminal S-1,2-diacyl-sn-glyceryl-L-cysteinyl-[lipoprotein] + a glycerophospholipid = N-acyl-S-1,2-diacyl-sn-glyceryl-L-cysteinyl-[lipoprotein] + a 2-acyl-sn-glycero-3-phospholipid + H(+) [RHEA:48228]
